Organism: Homo sapiens

Components:
FKBP2 (Peptidyl-prolyl cis-trans isomerase FKBP2, UniProt P26885)
TTC13 (Tetratricopeptide repeat protein 13, UniProt Q8NBP0)

hu.MAP: huMAP3_04846.1
Evidence: machine learning method evidence used in automatic assertion (ECO:0008004)

Complex: Predicted complex FKBP2-TTC13
Complex Portal accession: CPX-20951